Organism: Candidatus Burkholderia verschuerenii. Proteins placed by automatic annotation (unreviewed entries).

Sub-pathway: N(2)-acetyl-L-ornithine from L-glutamate
Step 1 of 4: amino-acid N-acetyltransferase (EC 2.3.1.1). Genes: argA (BVER_02876c, A0A0L0MFN0)
  L-glutamate + acetyl-CoA = N-acetyl-L-glutamate + CoA + H(+) [RHEA:24292]
Step 1 of 4: amino-acid N-acetyltransferase (EC 2.3.1.1); glutamate N-acetyltransferase (EC 2.3.1.35). Genes: argJ (BVER_03198, A0A0L0M8Q4)
  L-glutamate + acetyl-CoA = N-acetyl-L-glutamate + CoA + H(+) [RHEA:24292]
  N(2)-acetyl-L-ornithine + L-glutamate = N-acetyl-L-glutamate + L-ornithine [RHEA:15349]
Step 2 of 4: acetylglutamate kinase (EC 2.7.2.8). Genes: argB (BVER_03333, A0A0L0MAW6)
  N-acetyl-L-glutamate + ATP = N-acetyl-L-glutamyl 5-phosphate + ADP [RHEA:14629]
Step 3 of 4: N-acetyl-gamma-glutamyl-phosphate reductase (EC 1.2.1.38). Genes: argC (BVER_05106, A0A0L0M6E1)
  N-acetyl-L-glutamate 5-semialdehyde + phosphate + NADP(+) = N-acetyl-L-glutamyl 5-phosphate + NADPH + H(+) [RHEA:21588]
Step 4 of 4: acetylornithine transaminase (EC 2.6.1.11). Genes: argD (BVER_00994, A0A0L0MDV9)
  N(2)-acetyl-L-ornithine + 2-oxoglutarate = N-acetyl-L-glutamate 5-semialdehyde + L-glutamate [RHEA:18049]

Sub-pathway: carbamoyl phosphate from bicarbonate
Step 1 of 1: carbamoyl-phosphate synthase (glutamine-hydrolyzing) (EC 6.3.5.5). Genes: carA (BVER_02463c, A0A0L0MDF7)
  hydrogencarbonate + L-glutamine + 2 ATP + H2O = carbamoyl phosphate + L-glutamate + 2 ADP + phosphate + 2 H(+) [RHEA:18633]
  L-glutamine + H2O = L-glutamate + NH4(+) [RHEA:15889]
Step 1 of 1: carbamoyl-phosphate synthase (glutamine-hydrolyzing) (EC 6.3.5.5); carbamoyl-phosphate synthase (ammonia) (EC 6.3.4.16). Genes: carB (BVER_02462c, A0A0L0MCD3)
  hydrogencarbonate + L-glutamine + 2 ATP + H2O = carbamoyl phosphate + L-glutamate + 2 ADP + phosphate + 2 H(+) [RHEA:18633]
  hydrogencarbonate + NH4(+) + 2 ATP = carbamoyl phosphate + 2 ADP + phosphate + 2 H(+) [RHEA:18029]

Sub-pathway: L-arginine from L-ornithine and carbamoyl phosphate
Step 1 of 3: ornithine carbamoyltransferase (EC 2.1.3.3). Genes: BVER_04643 (A0A0L0MCM9)
  carbamoyl phosphate + L-ornithine = L-citrulline + phosphate + H(+) [RHEA:19513]
Step 2 of 3: argininosuccinate synthase (EC 6.3.4.5). Genes: argG (BVER_06303c, A0A0L0MGW6)
  L-citrulline + L-aspartate + ATP = 2-(N(omega)-L-arginino)succinate + AMP + diphosphate + H(+) [RHEA:10932]
Step 3 of 3: argininosuccinate lyase (EC 4.3.2.1). Genes: argH (BVER_03348c, A0A0L0M443)
  2-(N(omega)-L-arginino)succinate = fumarate + L-arginine [RHEA:24020]

Not placed at a step:
Other members. Genes: BVER_03984c (A0A0L0LY89)

Pathway: L-arginine biosynthesis (amino-acid biosynthesis) in Candidatus Burkholderia verschuerenii.
